L-methionine biosynthesis via de novo pathway in Scopulibacillus darangshiensis

Class: Amino-acid biosynthesis. Proteins placed by automatic annotation (unreviewed entries).

Sub-pathway: L-homoserine from L-aspartate
Step 1 of 3: aspartate kinase (EC 2.7.2.4). Genes: EV207_13051 (A0A4R2NQ14), EV207_106103 (A0A4R2P5Y3), EV207_101112 (A0A4V2SNQ7)
  L-aspartate + ATP = 4-phospho-L-aspartate + ADP [RHEA:23776]
Step 2 of 3: aspartate-semialdehyde dehydrogenase (EC 1.2.1.11). Genes: asd (EV207_106104, A0A4R2P8C1)
  L-aspartate 4-semialdehyde + phosphate + NADP(+) = 4-phospho-L-aspartate + NADPH + H(+) [RHEA:24284]
Step 3 of 3: homoserine dehydrogenase (EC 1.1.1.3). Genes: EV207_13025 (A0A4R2NP48), EV207_11454 (A0A4R2P4Q8)
  L-homoserine + NADP(+) = L-aspartate 4-semialdehyde + NADPH + H(+) [RHEA:15761]

Sub-pathway: L-methionine from L-homocysteine (MetE route)
Step 1 of 1: 5-methyltetrahydropteroyltriglutamate--homocysteine S-methyltransferase (EC 2.1.1.14). Genes: metE (EV207_107124, A0A4R2P708)
  5-methyltetrahydropteroyltri-L-glutamate + L-homocysteine = tetrahydropteroyltri-L-glutamate + L-methionine [RHEA:21196]

Sub-pathway: L-methionine from L-homocysteine (MetH route)
Step 1 of 1: methionine synthase (EC 2.1.1.13). Genes: EV207_1533 (A0A4V2SKP0)
  (6S)-5-methyl-5,6,7,8-tetrahydrofolate + L-homocysteine = (6S)-5,6,7,8-tetrahydrofolate + L-methionine [RHEA:11172]

Sub-pathway: O-acetyl-L-homoserine from L-homoserine
Step 1 of 1: homoserine O-acetyltransferase (EC 2.3.1.31). Genes: metAA (EV207_11318, A0A4R2P5D2)
  L-homoserine + acetyl-CoA = O-acetyl-L-homoserine + CoA [RHEA:13701]
